# Araha.3202s0010 targets

Organism: Arabidopsis halleri
Source: PlantRegMap
Method: promoter scan with the factor's binding motif, no further support

Genes with the motif in their promoter (112):
Araha.0009s0006 Araha.0305s0004 Araha.0550s0010 Araha.0661s0007 Araha.0687s0006 Araha.10072s0004 Araha.10203s0004 Araha.11010s0008 Araha.1101s0002 Araha.11228s0001 Araha.11325s0011 Araha.1135s0003 Araha.11516s0002 Araha.11551s0026 Araha.11551s0027 Araha.1164s0004 Araha.11756s0167 Araha.12575s0006 Araha.12759s0001 Araha.13230s0001 Araha.13329s0001 Araha.1412s0010 Araha.1412s0011 Araha.1416s0004 Araha.14227s0004
Araha.14286s0004 Araha.14295s0003 Araha.14758s0005 Araha.15624s0007 Araha.15624s0008 Araha.15990s0001 Araha.17461s0007 Araha.18120s0001 Araha.18293s0001 Araha.1871s0004 Araha.1918s0009 Araha.19449s0008 Araha.1985s0002 Araha.20259s0003 Araha.20765s0001 Araha.21010s0005 Araha.21010s0006 Araha.24127s0005 Araha.24337s0005 Araha.2449s0011 Araha.2449s0012 Araha.2511s0004 Araha.25486s0003 Araha.2717s0006 Araha.2773s0024
Araha.2773s0025 Araha.28901s0002 Araha.29100s0001 Araha.2912s0004 Araha.2941s0002 Araha.2952s0005 Araha.3199s0016 Araha.3205s0014 Araha.3205s0030 Araha.3212s0005 Araha.3212s0006 Araha.32473s0002 Araha.36252s0001 Araha.3702s0008 Araha.39200s0002 Araha.3975s0003 Araha.40091s0001 Araha.40600s0007 Araha.40961s0001 Araha.4189s0008 Araha.4353s0010 Araha.44086s0001 Araha.44835s0001 Araha.4507s0018 Araha.4654s0002
Araha.47291s0002 Araha.4736s0002 Araha.49751s0001 Araha.5008s0001 Araha.51965s0002 Araha.5348s0008 Araha.5599s0004 Araha.5605s0002 Araha.56808s0001 Araha.5682s0001 Araha.5856s0006 Araha.59973s0001 Araha.6032s0009 Araha.6102s0003 Araha.6161s0010 Araha.61646s0001 Araha.62366s0001 Araha.6353s0003 Araha.6616s0004 Araha.6635s0004 Araha.6751s0003 Araha.6840s0001 Araha.6840s0003 Araha.7363s0002 Araha.7654s0002
Araha.7654s0003 Araha.7829s0001 Araha.7961s0004 Araha.8407s0001 Araha.8409s0007 Araha.8558s0001 Araha.8625s0010 Araha.8678s0011 Araha.8819s0022 Araha.9164s0001 Araha.9293s0001 Araha.9941s0005
